# Non-homologous end-joining - Caldimonas brevitalea
KEGG pathway pbh03450
Organism: Caldimonas brevitalea (Prokaryotes > Bacteria > Betaproteobacteria > Caldimonas)
Derived from the reference map by orthology, which does not show that the pathway is active here.
Class: Genetic Information Processing > Replication and repair

Genes
  ku (AAW51_3124): DNA repair protein [K10979]
  ligD (AAW51_3125): bifunctional non-homologous end joining protein LigD [K01971; EC 6.5.1.1]
